Nitrotoluene degradation in unclassified Clostridiales 5 (metagenomic species pangenome msp_0631)
Subsystem of Gut microbiome atlas model msp_0631, a genome-scale metabolic model of unclassified Clostridiales 5 (metagenomic species pangenome msp_0631). It holds 3 reactions.
The model file names no subsystems; reactions are grouped by the subsystem or pathway that their identifiers have in BiGG, VMH, KEGG or MetaCyc, so a group may be only a fragment of its pathway.

1. rxn07804, EC 1.-.-.-
   2 NADPH + 2 H+ + Trinitrotoluene -> H2O + 2 NADP + 4-Hydroxylamino-2,6-dinitrotoluene  (cytosol)

2. rxn07807, EC 1.-.-.-
   2 NADH + 2 H+ + Trinitrotoluene -> H2O + 2 NAD + 4-Hydroxylamino-2,6-dinitrotoluene  (cytosol)

3. rxn07832, EC 1.-.-.-
   2 NADH + 2 H+ + Trinitrotoluene <-> H2O + 2 NAD + 2-Hydroxylamino-4,6-dinitrotoluene  (cytosol)